Gluconeogenesis in Fluviispira multicolorata

Class: Carbohydrate biosynthesis. Proteins placed by automatic annotation (unreviewed entries).

Member: triose-phosphate isomerase (EC 5.3.1.1). Genes: tpiA (GCL57_00265, A0A833JGT4)
  D-glyceraldehyde 3-phosphate = dihydroxyacetone phosphate [RHEA:18585]
Member: phosphoenolpyruvate carboxykinase (ATP) (EC 4.1.1.49). Genes: pckA (GCL57_00595, A0A833JH68)
  oxaloacetate + ATP = phosphoenolpyruvate + ADP + CO2 [RHEA:18617]
